MapMan bin: Photosynthesis > photophosphorylation > photosystem II > assembly > HCF244-OHP assembly factor complex > component OHP1
Species: Amborella trichopoda
Database: MapMan bin assignment (PLAZA 5.0)
Identifier: 1.1.1.3.7.2
Parent bin: Photosynthesis > photophosphorylation > photosystem II > assembly > HCF244-OHP assembly factor complex

Genes assigned to this bin (1):
- ATR0559G337
